Glycogen biosynthesis in Streptomyces caeruleatus

Class: Glycan biosynthesis. Proteins placed by automatic annotation (unreviewed entries).

Member: glucose-1-phosphate adenylyltransferase (EC 2.7.7.27). Genes: glgC (AQJ67_01420, A0A101U9R0)
  alpha-D-glucose 1-phosphate + ATP + H(+) = ADP-alpha-D-glucose + diphosphate [RHEA:12120]
Member: maltokinase (EC 2.7.1.175). Genes: AQJ67_09240 (A0A101U669), AQJ67_05995 (A0A117RRB5)
  D-maltose + ATP = alpha-maltose 1-phosphate + ADP + H(+) [RHEA:31915]
Other members. Genes: glgB (AQJ67_09250, A0A117RR81), glgB (AQJ67_06000, A0A117RRA8)
